EMBL GEMs Oceanospirillum multiglobuliferum ATCC 33336: Glyoxylate and dicarboxylate metabolism
Organism: Oceanospirillum multiglobuliferum ATCC 33336
3 reactions and 4 genes.
The model file names no subsystems; reactions are grouped by the subsystem or pathway that their identifiers have in BiGG, VMH, KEGG or MetaCyc, so a group may be only a fragment of its pathway.

- Glycolate + O2 -> Glyoxylate + Hydrogen peroxide in the cytosol. Glycolate oxidase (EC 1.1.3.15), encoded by WP_078745194.1.
- Glyoxylate + H2O + NAD+ -> 2 H+ + NADH + Oxalate in the cytosol. Glyoxylate oxidase, encoded by WP_078745637.1 or WP_078746632.1.
- Glycine + H2O + O2 -> Glyoxylate + Hydrogen peroxide + Ammonium in the cytosol. Glycine oxidase (EC 1.4.3.19, 1.4.3.3), encoded by WP_078746025.1.

Genes: WP_078745637.1, WP_078746632.1, WP_078745194.1, WP_078746025.1